Lelliottia_amnigena_S37_bc37_testmultiplegenomes (TheMEMOLab/SalmonMicrobialGenomeAtlas_SMGA): Reactions with no subsystem
Organism: Lelliottia amnigena
27 reactions and 118 genes.

reaction | equation | compartment | EC | gene rule | PMID
ASR: arsenate reductase | arsenate + 2 Reduced glutathione -> arsenite + Oxidized glutathione + H2O | cytosol | 1.20.4.1 | Lelliottia_amnigena_S37_bc37__testmultiplegenomes.RAST.CDS.6756 or Lelliottia_amnigena_S37_bc37__testmultiplegenomes.RAST.CDS.6757 | -
ATPS4r: ATP synthase (four protons for one ATP) | ADP [cytosol] + 4 H+ [extracellular space] + phosphate [cytosol] <-> ATP [cytosol] + H2O [cytosol] + 3 H+ [cytosol] | several | 3.6.3.14 | Lelliottia_amnigena_S37_bc37__testmultiplegenomes.RAST.CDS.1711 or Lelliottia_amnigena_S37_bc37__testmultiplegenomes.RAST.CDS.1712 or ((Lelliottia_amnigena_S37_bc37__testmultiplegenomes.RAST.CDS.1706 or Lelliottia_amnigena_S37_bc37__testmultiplegenomes.RAST.CDS.1707) and Lelliottia_amnigena_S37_bc37__testmultiplegenomes.RAST.CDS.1710 and Lelliottia_amnigena_S37_bc37__testmultiplegenomes.RAST.CDS.1705 and Lelliottia_amnigena_S37_bc37__testmultiplegenomes.RAST.CDS.1709 and Lelliottia_amnigena_S37_bc37__testmultiplegenomes.RAST.CDS.1708) or (Lelliottia_amnigena_S37_bc37__testmultiplegenomes.RAST.CDS.1714 or Lelliottia_amnigena_S37_bc37__testmultiplegenomes.RAST.CDS.1713) | -
ENTCS: enterochelin synthase | 3 (2,3-Dihydroxybenzoyl)adenylate + 3 L-seryl-AMP -> 6 AMP + Enterochelin + 9 H+ | cytosol | - | Lelliottia_amnigena_S37_bc37__testmultiplegenomes.RAST.CDS.69 or Lelliottia_amnigena_S37_bc37__testmultiplegenomes.RAST.CDS.68 | -
FDH2: formate dehydrogenase (quinone-8: 2 protons) | Formate [cytosol] + 3 H+ [cytosol] + Ubiquinone-8 [cytosol] -> CO2 [cytosol] + 2 H+ [extracellular space] + Ubiquinol-8 [cytosol] | several | 1.2.2.1 | (Lelliottia_amnigena_S37_bc37__testmultiplegenomes.RAST.CDS.3028 or Lelliottia_amnigena_S37_bc37__testmultiplegenomes.RAST.CDS.3770) and Lelliottia_amnigena_S37_bc37__testmultiplegenomes.RAST.CDS.1779 and (Lelliottia_amnigena_S37_bc37__testmultiplegenomes.RAST.CDS.3773 or Lelliottia_amnigena_S37_bc37__testmultiplegenomes.RAST.CDS.3771 or Lelliottia_amnigena_S37_bc37__testmultiplegenomes.RAST.CDS.3027 or Lelliottia_amnigena_S37_bc37__testmultiplegenomes.RAST.CDS.3772) and (Lelliottia_amnigena_S37_bc37__testmultiplegenomes.RAST.CDS.3777 or Lelliottia_amnigena_S37_bc37__testmultiplegenomes.RAST.CDS.3774 or Lelliottia_amnigena_S37_bc37__testmultiplegenomes.RAST.CDS.3775 or Lelliottia_amnigena_S37_bc37__testmultiplegenomes.RAST.CDS.3776) and (Lelliottia_amnigena_S37_bc37__testmultiplegenomes.RAST.CDS.1276 or Lelliottia_amnigena_S37_bc37__testmultiplegenomes.RAST.CDS.1275 or Lelliottia_amnigena_S37_bc37__testmultiplegenomes.RAST.CDS.3029 or Lelliottia_amnigena_S37_bc37__testmultiplegenomes.RAST.CDS.3030 or Lelliottia_amnigena_S37_bc37__testmultiplegenomes.RAST.CDS.1277) and (Lelliottia_amnigena_S37_bc37__testmultiplegenomes.RAST.CDS.3024 or Lelliottia_amnigena_S37_bc37__testmultiplegenomes.RAST.CDS.3025 or Lelliottia_amnigena_S37_bc37__testmultiplegenomes.RAST.CDS.1782 or Lelliottia_amnigena_S37_bc37__testmultiplegenomes.RAST.CDS.1784 or Lelliottia_amnigena_S37_bc37__testmultiplegenomes.RAST.CDS.1785 or Lelliottia_amnigena_S37_bc37__testmultiplegenomes.RAST.CDS.1783 or Lelliottia_amnigena_S37_bc37__testmultiplegenomes.RAST.CDS.3023) and (Lelliottia_amnigena_S37_bc37__testmultiplegenomes.RAST.CDS.1781 or Lelliottia_amnigena_S37_bc37__testmultiplegenomes.RAST.CDS.1780) | -
FDMO: FMNH2-dependent monooxygenase | Reduced FMN + Isethionic acid + O2 -> FMN + glycolaldehyde + H2O + H+ + Sulfite | cytosol | 1.14.14.5 | Lelliottia_amnigena_S37_bc37__testmultiplegenomes.RAST.CDS.6598 or Lelliottia_amnigena_S37_bc37__testmultiplegenomes.RAST.CDS.6600 or Lelliottia_amnigena_S37_bc37__testmultiplegenomes.RAST.CDS.6599 | -
bio1 | 0.00280616 10-Formyltetrahydrofolate + 0.00280616 2-Demethylmenaquinone 8 + 0.00280616 5-Methyltetrahydrofolate + 0.00280616 acyl carrier protein + 0.0250106 Peptidoglycan polymer (n subunits) + 0.00280616 Adenosylcobalamin + 0.427934 L-alanine + 0.00280616 S-Adenosyl-L-methionine + 0.246697 L-arginine + 0.200831 L-asparagine + 0.200831 L-aspartate + 40.1102 ATP + 0.00280616 Biotin + 0.00280616 calcium(2+) + 0.00280616 Chloride + 0.0311453 cardiolipin (tetraoctadecanoyl, n-C18:0) + 0.00280616 CoA + 0.00280616 Co2+ + 0.0250106 core oligosaccharide lipid A + 0.0841036 CTP + 0.00280616 Cu2+ + 0.0761465 L-cysteine + 0.015091 dATP + 0.0169494 dCTP + 0.0169494 dGTP + DNA replication + 0.015091 dTTP + 0.00280616 FAD + 0.00280616 Fe2+ + 0.00280616 Fe3+ + 0.00280616 FMN + 0.219088 L-glutamine + 0.219088 L-glutamate + 0.50987 Glycine + 0.00280616 Reduced glutathione + 0.135407 GTP + 35.5403 H2O + 0.0792636 L-histidine + 0.241799 L-isoleucine + 0.00280616 potassium + 0.375389 L-leucine + 0.285438 L-lysine + 0.127801 L-methionine + 0.00280616 magnesium + 0.00280616 Mn2+ + 0.00280616 Menaquinone 8 + 0.00280616 NAD+ + 0.00280616 NADP+ + 0.0311453 phosphatidylethanolamine (dioctadecanoyl, n-C18:0) + 0.0311453 Phosphatidylglycerol (dioctadecanoyl, n-C18:0) + 0.154519 L-phenylalanine + 0.00280616 Protoheme + 0.184355 L-proline + Protein biosynthesis + 0.00280616 Putrescine + 0.00280616 Pyridoxal 5-phosphate + 0.00280616 Ubiquinone-8 + 0.00280616 Riboflavin + RNA transcription + 0.179456 L-serine + 0.00280616 Siroheme + 0.00280616 sulfate + 0.00280616 Spermidine + 0.00280616 5,6,7,8-Tetrahydrofolate + 0.00280616 Thiamine diphosphate + 0.211073 L-threonine + 0.0472019 L-tryptophan + 0.120677 L-tyrosine + 0.00280616 UDP-N-acetyl-alpha-D-glucosamine(2-) + 0.0250106 Undecaprenyl diphosphate + 0.0908319 UTP + 0.352233 L-valine + 0.00280616 Zinc -> 0.0250106 Peptidoglycan polymer (n-1 subunits) + 40 ADP + 0.00280616 apoprotein + Produced biomass + 0.00280616 Cobinamide + 0.00280616 5,6-Dimethylbenzimidazole + 40 H+ + 39.9972 phosphate + 0.484599 Diphosphate | cytosol | - | - | -
FDMO2: FMNH2-dependent monooxygenase (methanesulfonate) | Reduced FMN + methanesulfonate + O2 -> formaldehyde + FMN + H2O + H+ + Sulfite | cytosol | 1.14.14.34, 1.14.14.5, 1.14.14. | Lelliottia_amnigena_S37_bc37__testmultiplegenomes.RAST.CDS.6598 or Lelliottia_amnigena_S37_bc37__testmultiplegenomes.RAST.CDS.6600 or Lelliottia_amnigena_S37_bc37__testmultiplegenomes.RAST.CDS.6599 | -
FDMO3: FMNH2-dependent monooxygenase (ethanesulfonate) | ethanesulfonate + Reduced FMN + O2 -> Acetaldehyde + FMN + H2O + H+ + Sulfite | cytosol | - | Lelliottia_amnigena_S37_bc37__testmultiplegenomes.RAST.CDS.6600 or Lelliottia_amnigena_S37_bc37__testmultiplegenomes.RAST.CDS.6598 or Lelliottia_amnigena_S37_bc37__testmultiplegenomes.RAST.CDS.6599 | -
FDMO4: FMNH2-dependent monooxygenase (butanesulfonate) | butanesulfonate + Reduced FMN + O2 -> Butanal + FMN + H2O + H+ + Sulfite | cytosol | 1.14.14.5 | Lelliottia_amnigena_S37_bc37__testmultiplegenomes.RAST.CDS.6600 or Lelliottia_amnigena_S37_bc37__testmultiplegenomes.RAST.CDS.6598 or Lelliottia_amnigena_S37_bc37__testmultiplegenomes.RAST.CDS.6599 | -
FDMO6: FMNH2-dependent monooxygenase (sulfoacetate) | Reduced FMN + O2 + sulfoacetate -> FMN + glyoxylate + H2O + H+ + Sulfite | cytosol | - | Lelliottia_amnigena_S37_bc37__testmultiplegenomes.RAST.CDS.6599 or Lelliottia_amnigena_S37_bc37__testmultiplegenomes.RAST.CDS.6598 or Lelliottia_amnigena_S37_bc37__testmultiplegenomes.RAST.CDS.6600 | -
FLVR: flavin reductase | H+ + NADPH + Riboflavin -> NADP+ + Reduced riboflavin | cytosol | 1.5.1.30, 1.5.1.41 | Lelliottia_amnigena_S37_bc37__testmultiplegenomes.RAST.CDS.2007 or Lelliottia_amnigena_S37_bc37__testmultiplegenomes.RAST.CDS.2006 | -
FLVRx: flavin reductase (NAD) | H+ + NADH + Riboflavin -> NAD+ + Reduced riboflavin | cytosol | 1.5.1.36, 1.5.1.41 | Lelliottia_amnigena_S37_bc37__testmultiplegenomes.RAST.CDS.2006 or Lelliottia_amnigena_S37_bc37__testmultiplegenomes.RAST.CDS.2007 | -
FRDO: frdo | Reduced ferredoxin + NADP+ -> Oxidized ferredoxin + H+ + NADPH | cytosol | 1.18.1.2 | Lelliottia_amnigena_S37_bc37__testmultiplegenomes.RAST.CDS.1839 or Lelliottia_amnigena_S37_bc37__testmultiplegenomes.RAST.CDS.1840 | -
HYD1: hydrogenase (ubiquinone-8: 2 protons) | Hydrogen [cytosol] + 2 H+ [cytosol] + Ubiquinone-8 [cytosol] -> 2 H+ [extracellular space] + Ubiquinol-8 [cytosol] | several | - | (Lelliottia_amnigena_S37_bc37__testmultiplegenomes.RAST.CDS.6271 or Lelliottia_amnigena_S37_bc37__testmultiplegenomes.RAST.CDS.3913 or Lelliottia_amnigena_S37_bc37__testmultiplegenomes.RAST.CDS.6273 or Lelliottia_amnigena_S37_bc37__testmultiplegenomes.RAST.CDS.3914 or Lelliottia_amnigena_S37_bc37__testmultiplegenomes.RAST.CDS.6270 or Lelliottia_amnigena_S37_bc37__testmultiplegenomes.RAST.CDS.6272) and (Lelliottia_amnigena_S37_bc37__testmultiplegenomes.RAST.CDS.5646 or Lelliottia_amnigena_S37_bc37__testmultiplegenomes.RAST.CDS.5647) and Lelliottia_amnigena_S37_bc37__testmultiplegenomes.RAST.CDS.5642 and Lelliottia_amnigena_S37_bc37__testmultiplegenomes.RAST.CDS.5648 and Lelliottia_amnigena_S37_bc37__testmultiplegenomes.RAST.CDS.5644 and Lelliottia_amnigena_S37_bc37__testmultiplegenomes.RAST.CDS.5643 and Lelliottia_amnigena_S37_bc37__testmultiplegenomes.RAST.CDS.5645 | -
NADH5: NADH dehydrogenase (ubiquinone-8 ) | H+ + NADH + Ubiquinone-8 -> NAD+ + Ubiquinol-8 | cytosol | - | Lelliottia_amnigena_S37_bc37__testmultiplegenomes.RAST.CDS.3766 or Lelliottia_amnigena_S37_bc37__testmultiplegenomes.RAST.CDS.1310 or Lelliottia_amnigena_S37_bc37__testmultiplegenomes.RAST.CDS.3870 | -
NADH6: NADH dehydrogenase (ubiquinone-8 & 3.5 protons) | 4.5 H+ [cytosol] + NADH [cytosol] + Ubiquinone-8 [cytosol] -> 3.5 H+ [extracellular space] + NAD+ [cytosol] + Ubiquinol-8 [cytosol] | several | 1.6.5.3 | Lelliottia_amnigena_S37_bc37__testmultiplegenomes.RAST.CDS.5045 and Lelliottia_amnigena_S37_bc37__testmultiplegenomes.RAST.CDS.5037 and Lelliottia_amnigena_S37_bc37__testmultiplegenomes.RAST.CDS.5044 and (Lelliottia_amnigena_S37_bc37__testmultiplegenomes.RAST.CDS.5053 or Lelliottia_amnigena_S37_bc37__testmultiplegenomes.RAST.CDS.5052 or Lelliottia_amnigena_S37_bc37__testmultiplegenomes.RAST.CDS.5051) and (Lelliottia_amnigena_S37_bc37__testmultiplegenomes.RAST.CDS.5048 or Lelliottia_amnigena_S37_bc37__testmultiplegenomes.RAST.CDS.5049 or Lelliottia_amnigena_S37_bc37__testmultiplegenomes.RAST.CDS.5050) and Lelliottia_amnigena_S37_bc37__testmultiplegenomes.RAST.CDS.5043 and Lelliottia_amnigena_S37_bc37__testmultiplegenomes.RAST.CDS.5039 and Lelliottia_amnigena_S37_bc37__testmultiplegenomes.RAST.CDS.5046 and (Lelliottia_amnigena_S37_bc37__testmultiplegenomes.RAST.CDS.5049 or Lelliottia_amnigena_S37_bc37__testmultiplegenomes.RAST.CDS.5048 or Lelliottia_amnigena_S37_bc37__testmultiplegenomes.RAST.CDS.5050) and (Lelliottia_amnigena_S37_bc37__testmultiplegenomes.RAST.CDS.5042 or Lelliottia_amnigena_S37_bc37__testmultiplegenomes.RAST.CDS.5041) and Lelliottia_amnigena_S37_bc37__testmultiplegenomes.RAST.CDS.5040 and Lelliottia_amnigena_S37_bc37__testmultiplegenomes.RAST.CDS.5036 and Lelliottia_amnigena_S37_bc37__testmultiplegenomes.RAST.CDS.5038 and (Lelliottia_amnigena_S37_bc37__testmultiplegenomes.RAST.CDS.5054 or Lelliottia_amnigena_S37_bc37__testmultiplegenomes.RAST.CDS.5055) | -
NO3R1: Nitrate reductase (Ubiquinol-8) | 2 H+ [cytosol] + Nitrate [cytosol] + Ubiquinol-8 [cytosol] -> H2O [cytosol] + 2 H+ [extracellular space] + Nitrite [cytosol] + Ubiquinone-8 [cytosol] | several | - | ((Lelliottia_amnigena_S37_bc37__testmultiplegenomes.RAST.CDS.4207 or Lelliottia_amnigena_S37_bc37__testmultiplegenomes.RAST.CDS.3802 or Lelliottia_amnigena_S37_bc37__testmultiplegenomes.RAST.CDS.4206 or Lelliottia_amnigena_S37_bc37__testmultiplegenomes.RAST.CDS.3798 or Lelliottia_amnigena_S37_bc37__testmultiplegenomes.RAST.CDS.3797 or Lelliottia_amnigena_S37_bc37__testmultiplegenomes.RAST.CDS.4205 or Lelliottia_amnigena_S37_bc37__testmultiplegenomes.RAST.CDS.4208 or Lelliottia_amnigena_S37_bc37__testmultiplegenomes.RAST.CDS.3800 or Lelliottia_amnigena_S37_bc37__testmultiplegenomes.RAST.CDS.3796 or Lelliottia_amnigena_S37_bc37__testmultiplegenomes.RAST.CDS.3801 or Lelliottia_amnigena_S37_bc37__testmultiplegenomes.RAST.CDS.3799) and (Lelliottia_amnigena_S37_bc37__testmultiplegenomes.RAST.CDS.4200 or Lelliottia_amnigena_S37_bc37__testmultiplegenomes.RAST.CDS.4201 or Lelliottia_amnigena_S37_bc37__testmultiplegenomes.RAST.CDS.3806 or Lelliottia_amnigena_S37_bc37__testmultiplegenomes.RAST.CDS.3807) and (Lelliottia_amnigena_S37_bc37__testmultiplegenomes.RAST.CDS.4204 or Lelliottia_amnigena_S37_bc37__testmultiplegenomes.RAST.CDS.3803 or Lelliottia_amnigena_S37_bc37__testmultiplegenomes.RAST.CDS.3804 or Lelliottia_amnigena_S37_bc37__testmultiplegenomes.RAST.CDS.4203) and (Lelliottia_amnigena_S37_bc37__testmultiplegenomes.RAST.CDS.3805 or Lelliottia_amnigena_S37_bc37__testmultiplegenomes.RAST.CDS.4202)) or (Lelliottia_amnigena_S37_bc37__testmultiplegenomes.RAST.CDS.4216 or Lelliottia_amnigena_S37_bc37__testmultiplegenomes.RAST.CDS.4215) | -
NTRIR2x: nitrite Reductase (NADH) | 5 H+ + 3 NADH + Nitrite -> 2 H2O + 3 NAD+ + Ammonium | cytosol | 1.7.1.15, 1.7.1.4 | Lelliottia_amnigena_S37_bc37__testmultiplegenomes.RAST.CDS.2313 and (Lelliottia_amnigena_S37_bc37__testmultiplegenomes.RAST.CDS.4215 or Lelliottia_amnigena_S37_bc37__testmultiplegenomes.RAST.CDS.4216) and (Lelliottia_amnigena_S37_bc37__testmultiplegenomes.RAST.CDS.2316 or Lelliottia_amnigena_S37_bc37__testmultiplegenomes.RAST.CDS.2314 or Lelliottia_amnigena_S37_bc37__testmultiplegenomes.RAST.CDS.2317 or Lelliottia_amnigena_S37_bc37__testmultiplegenomes.RAST.CDS.2315 or Lelliottia_amnigena_S37_bc37__testmultiplegenomes.RAST.CDS.2318 or Lelliottia_amnigena_S37_bc37__testmultiplegenomes.RAST.CDS.4217) | -
NTRIR2y: Nitrite reductase (NADP) | 5 H+ + 3 NADPH + Nitrite -> 2 H2O + 3 NADP+ + Ammonium | cytosol | 1.7.1.4 | Lelliottia_amnigena_S37_bc37__testmultiplegenomes.RAST.CDS.2313 or (Lelliottia_amnigena_S37_bc37__testmultiplegenomes.RAST.CDS.2316 or Lelliottia_amnigena_S37_bc37__testmultiplegenomes.RAST.CDS.2314 or Lelliottia_amnigena_S37_bc37__testmultiplegenomes.RAST.CDS.2315 or Lelliottia_amnigena_S37_bc37__testmultiplegenomes.RAST.CDS.2317 or Lelliottia_amnigena_S37_bc37__testmultiplegenomes.RAST.CDS.2318 or Lelliottia_amnigena_S37_bc37__testmultiplegenomes.RAST.CDS.4217) | -
PPK2: polyphosphate kinase | ATP + Diphosphate -> ADP + triphosphate(5-) | cytosol | - | Lelliottia_amnigena_S37_bc37__testmultiplegenomes.RAST.CDS.5246 | -
PPKr: polyphosphate kinase | ATP + phosphate <-> ADP + Diphosphate | cytosol | - | Lelliottia_amnigena_S37_bc37__testmultiplegenomes.RAST.CDS.5246 | -
DMSOR1: Dimethyl sulfoxide reductase (Menaquinol 8) | Dimethyl sulfoxide + Menaquinol 8 -> Dimethyl sulfide + H2O + Menaquinone 8 | cytosol | - | (Lelliottia_amnigena_S37_bc37__testmultiplegenomes.RAST.CDS.6538 or Lelliottia_amnigena_S37_bc37__testmultiplegenomes.RAST.CDS.6540 or Lelliottia_amnigena_S37_bc37__testmultiplegenomes.RAST.CDS.6539 or Lelliottia_amnigena_S37_bc37__testmultiplegenomes.RAST.CDS.6541) or Lelliottia_amnigena_S37_bc37__testmultiplegenomes.RAST.CDS.6543 or Lelliottia_amnigena_S37_bc37__testmultiplegenomes.RAST.CDS.6542 | -
NADH10: NADH dehydrogenase (menaquinone-8 & 0 protons) | H+ + Menaquinone 8 + NADH -> Menaquinol 8 + NAD+ | cytosol | - | Lelliottia_amnigena_S37_bc37__testmultiplegenomes.RAST.CDS.3766 | -
NO3R2: Nitrate reductase (Menaquinol-8) | 2 H+ [cytosol] + Menaquinol 8 [cytosol] + Nitrate [cytosol] -> H2O [cytosol] + 2 H+ [extracellular space] + Menaquinone 8 [cytosol] + Nitrite [cytosol] | several | - | ((Lelliottia_amnigena_S37_bc37__testmultiplegenomes.RAST.CDS.3803 or Lelliottia_amnigena_S37_bc37__testmultiplegenomes.RAST.CDS.3804 or Lelliottia_amnigena_S37_bc37__testmultiplegenomes.RAST.CDS.4204 or Lelliottia_amnigena_S37_bc37__testmultiplegenomes.RAST.CDS.4203) and (Lelliottia_amnigena_S37_bc37__testmultiplegenomes.RAST.CDS.4202 or Lelliottia_amnigena_S37_bc37__testmultiplegenomes.RAST.CDS.3805) and (Lelliottia_amnigena_S37_bc37__testmultiplegenomes.RAST.CDS.3796 or Lelliottia_amnigena_S37_bc37__testmultiplegenomes.RAST.CDS.3800 or Lelliottia_amnigena_S37_bc37__testmultiplegenomes.RAST.CDS.3801 or Lelliottia_amnigena_S37_bc37__testmultiplegenomes.RAST.CDS.3799 or Lelliottia_amnigena_S37_bc37__testmultiplegenomes.RAST.CDS.4207 or Lelliottia_amnigena_S37_bc37__testmultiplegenomes.RAST.CDS.3802 or Lelliottia_amnigena_S37_bc37__testmultiplegenomes.RAST.CDS.4206 or Lelliottia_amnigena_S37_bc37__testmultiplegenomes.RAST.CDS.4205 or Lelliottia_amnigena_S37_bc37__testmultiplegenomes.RAST.CDS.3798 or Lelliottia_amnigena_S37_bc37__testmultiplegenomes.RAST.CDS.3797 or Lelliottia_amnigena_S37_bc37__testmultiplegenomes.RAST.CDS.4208) and (Lelliottia_amnigena_S37_bc37__testmultiplegenomes.RAST.CDS.3807 or Lelliottia_amnigena_S37_bc37__testmultiplegenomes.RAST.CDS.3806 or Lelliottia_amnigena_S37_bc37__testmultiplegenomes.RAST.CDS.4201 or Lelliottia_amnigena_S37_bc37__testmultiplegenomes.RAST.CDS.4200)) or (Lelliottia_amnigena_S37_bc37__testmultiplegenomes.RAST.CDS.4215 or Lelliottia_amnigena_S37_bc37__testmultiplegenomes.RAST.CDS.4216) or (Lelliottia_amnigena_S37_bc37__testmultiplegenomes.RAST.CDS.2316 or Lelliottia_amnigena_S37_bc37__testmultiplegenomes.RAST.CDS.2317 or Lelliottia_amnigena_S37_bc37__testmultiplegenomes.RAST.CDS.2315 or Lelliottia_amnigena_S37_bc37__testmultiplegenomes.RAST.CDS.2314 or Lelliottia_amnigena_S37_bc37__testmultiplegenomes.RAST.CDS.2318 or Lelliottia_amnigena_S37_bc37__testmultiplegenomes.RAST.CDS.4217) | -
DMSOR2: Dimethyl sulfoxide reductase (Demethylmenaquinol 8) | 2-Demethylmenaquinol 8 + Dimethyl sulfoxide -> 2-Demethylmenaquinone 8 + Dimethyl sulfide + H2O | cytosol | - | (Lelliottia_amnigena_S37_bc37__testmultiplegenomes.RAST.CDS.6540 or Lelliottia_amnigena_S37_bc37__testmultiplegenomes.RAST.CDS.6539 or Lelliottia_amnigena_S37_bc37__testmultiplegenomes.RAST.CDS.6538 or Lelliottia_amnigena_S37_bc37__testmultiplegenomes.RAST.CDS.6541) or Lelliottia_amnigena_S37_bc37__testmultiplegenomes.RAST.CDS.6543 or Lelliottia_amnigena_S37_bc37__testmultiplegenomes.RAST.CDS.6542 | -
NADH9: NADH dehydrogenase (demethylmenaquinone-8 & 0 protons) | 2-Demethylmenaquinone 8 + H+ + NADH -> 2-Demethylmenaquinol 8 + NAD+ | cytosol | - | Lelliottia_amnigena_S37_bc37__testmultiplegenomes.RAST.CDS.3766 | -
TMAOR2: Trimethylamine N-oxide reductase (demethylmenaquinol 8) | 2-Demethylmenaquinol 8 + H+ + Trimethylamine N-oxide -> 2-Demethylmenaquinone 8 + H2O + trimethylamine | cytosol | - | (Lelliottia_amnigena_S37_bc37__testmultiplegenomes.RAST.CDS.6539 or Lelliottia_amnigena_S37_bc37__testmultiplegenomes.RAST.CDS.6540 or Lelliottia_amnigena_S37_bc37__testmultiplegenomes.RAST.CDS.6538 or Lelliottia_amnigena_S37_bc37__testmultiplegenomes.RAST.CDS.6541) or Lelliottia_amnigena_S37_bc37__testmultiplegenomes.RAST.CDS.6543 or Lelliottia_amnigena_S37_bc37__testmultiplegenomes.RAST.CDS.6542 | -

Genes: Lelliottia_amnigena_S37_bc37__testmultiplegenomes.RAST.CDS.6756, Lelliottia_amnigena_S37_bc37__testmultiplegenomes.RAST.CDS.6757, Lelliottia_amnigena_S37_bc37__testmultiplegenomes.RAST.CDS.1711, Lelliottia_amnigena_S37_bc37__testmultiplegenomes.RAST.CDS.1712, Lelliottia_amnigena_S37_bc37__testmultiplegenomes.RAST.CDS.1706, Lelliottia_amnigena_S37_bc37__testmultiplegenomes.RAST.CDS.1707, Lelliottia_amnigena_S37_bc37__testmultiplegenomes.RAST.CDS.1710, Lelliottia_amnigena_S37_bc37__testmultiplegenomes.RAST.CDS.1705, Lelliottia_amnigena_S37_bc37__testmultiplegenomes.RAST.CDS.1709, Lelliottia_amnigena_S37_bc37__testmultiplegenomes.RAST.CDS.1708, Lelliottia_amnigena_S37_bc37__testmultiplegenomes.RAST.CDS.1714, Lelliottia_amnigena_S37_bc37__testmultiplegenomes.RAST.CDS.1713, Lelliottia_amnigena_S37_bc37__testmultiplegenomes.RAST.CDS.6538, Lelliottia_amnigena_S37_bc37__testmultiplegenomes.RAST.CDS.6540, Lelliottia_amnigena_S37_bc37__testmultiplegenomes.RAST.CDS.6539, Lelliottia_amnigena_S37_bc37__testmultiplegenomes.RAST.CDS.6541, Lelliottia_amnigena_S37_bc37__testmultiplegenomes.RAST.CDS.6543, Lelliottia_amnigena_S37_bc37__testmultiplegenomes.RAST.CDS.6542, Lelliottia_amnigena_S37_bc37__testmultiplegenomes.RAST.CDS.69, Lelliottia_amnigena_S37_bc37__testmultiplegenomes.RAST.CDS.68, Lelliottia_amnigena_S37_bc37__testmultiplegenomes.RAST.CDS.3028, Lelliottia_amnigena_S37_bc37__testmultiplegenomes.RAST.CDS.3770, Lelliottia_amnigena_S37_bc37__testmultiplegenomes.RAST.CDS.1779, Lelliottia_amnigena_S37_bc37__testmultiplegenomes.RAST.CDS.3773, Lelliottia_amnigena_S37_bc37__testmultiplegenomes.RAST.CDS.3771, Lelliottia_amnigena_S37_bc37__testmultiplegenomes.RAST.CDS.3027, Lelliottia_amnigena_S37_bc37__testmultiplegenomes.RAST.CDS.3772, Lelliottia_amnigena_S37_bc37__testmultiplegenomes.RAST.CDS.3777, Lelliottia_amnigena_S37_bc37__testmultiplegenomes.RAST.CDS.3774, Lelliottia_amnigena_S37_bc37__testmultiplegenomes.RAST.CDS.3775, Lelliottia_amnigena_S37_bc37__testmultiplegenomes.RAST.CDS.3776, Lelliottia_amnigena_S37_bc37__testmultiplegenomes.RAST.CDS.1276, Lelliottia_amnigena_S37_bc37__testmultiplegenomes.RAST.CDS.1275, Lelliottia_amnigena_S37_bc37__testmultiplegenomes.RAST.CDS.3029, Lelliottia_amnigena_S37_bc37__testmultiplegenomes.RAST.CDS.3030, Lelliottia_amnigena_S37_bc37__testmultiplegenomes.RAST.CDS.1277, Lelliottia_amnigena_S37_bc37__testmultiplegenomes.RAST.CDS.3024, Lelliottia_amnigena_S37_bc37__testmultiplegenomes.RAST.CDS.3025, Lelliottia_amnigena_S37_bc37__testmultiplegenomes.RAST.CDS.1782, Lelliottia_amnigena_S37_bc37__testmultiplegenomes.RAST.CDS.1784, Lelliottia_amnigena_S37_bc37__testmultiplegenomes.RAST.CDS.1785, Lelliottia_amnigena_S37_bc37__testmultiplegenomes.RAST.CDS.1783, Lelliottia_amnigena_S37_bc37__testmultiplegenomes.RAST.CDS.3023, Lelliottia_amnigena_S37_bc37__testmultiplegenomes.RAST.CDS.1781, Lelliottia_amnigena_S37_bc37__testmultiplegenomes.RAST.CDS.1780, Lelliottia_amnigena_S37_bc37__testmultiplegenomes.RAST.CDS.6598, Lelliottia_amnigena_S37_bc37__testmultiplegenomes.RAST.CDS.6600, Lelliottia_amnigena_S37_bc37__testmultiplegenomes.RAST.CDS.6599, Lelliottia_amnigena_S37_bc37__testmultiplegenomes.RAST.CDS.2007, Lelliottia_amnigena_S37_bc37__testmultiplegenomes.RAST.CDS.2006, Lelliottia_amnigena_S37_bc37__testmultiplegenomes.RAST.CDS.1839, Lelliottia_amnigena_S37_bc37__testmultiplegenomes.RAST.CDS.1840, Lelliottia_amnigena_S37_bc37__testmultiplegenomes.RAST.CDS.6271, Lelliottia_amnigena_S37_bc37__testmultiplegenomes.RAST.CDS.3913, Lelliottia_amnigena_S37_bc37__testmultiplegenomes.RAST.CDS.6273, Lelliottia_amnigena_S37_bc37__testmultiplegenomes.RAST.CDS.3914, Lelliottia_amnigena_S37_bc37__testmultiplegenomes.RAST.CDS.6270, Lelliottia_amnigena_S37_bc37__testmultiplegenomes.RAST.CDS.6272, Lelliottia_amnigena_S37_bc37__testmultiplegenomes.RAST.CDS.5646, Lelliottia_amnigena_S37_bc37__testmultiplegenomes.RAST.CDS.5647, Lelliottia_amnigena_S37_bc37__testmultiplegenomes.RAST.CDS.5642, Lelliottia_amnigena_S37_bc37__testmultiplegenomes.RAST.CDS.5648, Lelliottia_amnigena_S37_bc37__testmultiplegenomes.RAST.CDS.5644, Lelliottia_amnigena_S37_bc37__testmultiplegenomes.RAST.CDS.5643, Lelliottia_amnigena_S37_bc37__testmultiplegenomes.RAST.CDS.5645, Lelliottia_amnigena_S37_bc37__testmultiplegenomes.RAST.CDS.3766, Lelliottia_amnigena_S37_bc37__testmultiplegenomes.RAST.CDS.1310, Lelliottia_amnigena_S37_bc37__testmultiplegenomes.RAST.CDS.3870, Lelliottia_amnigena_S37_bc37__testmultiplegenomes.RAST.CDS.5045, Lelliottia_amnigena_S37_bc37__testmultiplegenomes.RAST.CDS.5037, Lelliottia_amnigena_S37_bc37__testmultiplegenomes.RAST.CDS.5044, Lelliottia_amnigena_S37_bc37__testmultiplegenomes.RAST.CDS.5053, Lelliottia_amnigena_S37_bc37__testmultiplegenomes.RAST.CDS.5052, Lelliottia_amnigena_S37_bc37__testmultiplegenomes.RAST.CDS.5051, Lelliottia_amnigena_S37_bc37__testmultiplegenomes.RAST.CDS.5048, Lelliottia_amnigena_S37_bc37__testmultiplegenomes.RAST.CDS.5049, Lelliottia_amnigena_S37_bc37__testmultiplegenomes.RAST.CDS.5050, Lelliottia_amnigena_S37_bc37__testmultiplegenomes.RAST.CDS.5043, Lelliottia_amnigena_S37_bc37__testmultiplegenomes.RAST.CDS.5039, Lelliottia_amnigena_S37_bc37__testmultiplegenomes.RAST.CDS.5046, Lelliottia_amnigena_S37_bc37__testmultiplegenomes.RAST.CDS.5042, Lelliottia_amnigena_S37_bc37__testmultiplegenomes.RAST.CDS.5041, Lelliottia_amnigena_S37_bc37__testmultiplegenomes.RAST.CDS.5040, Lelliottia_amnigena_S37_bc37__testmultiplegenomes.RAST.CDS.5036, Lelliottia_amnigena_S37_bc37__testmultiplegenomes.RAST.CDS.5038, Lelliottia_amnigena_S37_bc37__testmultiplegenomes.RAST.CDS.5054, Lelliottia_amnigena_S37_bc37__testmultiplegenomes.RAST.CDS.5055, Lelliottia_amnigena_S37_bc37__testmultiplegenomes.RAST.CDS.4207, Lelliottia_amnigena_S37_bc37__testmultiplegenomes.RAST.CDS.3802, Lelliottia_amnigena_S37_bc37__testmultiplegenomes.RAST.CDS.4206, Lelliottia_amnigena_S37_bc37__testmultiplegenomes.RAST.CDS.3798, Lelliottia_amnigena_S37_bc37__testmultiplegenomes.RAST.CDS.3797, Lelliottia_amnigena_S37_bc37__testmultiplegenomes.RAST.CDS.4205, Lelliottia_amnigena_S37_bc37__testmultiplegenomes.RAST.CDS.4208, Lelliottia_amnigena_S37_bc37__testmultiplegenomes.RAST.CDS.3800, Lelliottia_amnigena_S37_bc37__testmultiplegenomes.RAST.CDS.3796, Lelliottia_amnigena_S37_bc37__testmultiplegenomes.RAST.CDS.3801, Lelliottia_amnigena_S37_bc37__testmultiplegenomes.RAST.CDS.3799, Lelliottia_amnigena_S37_bc37__testmultiplegenomes.RAST.CDS.4200, Lelliottia_amnigena_S37_bc37__testmultiplegenomes.RAST.CDS.4201, Lelliottia_amnigena_S37_bc37__testmultiplegenomes.RAST.CDS.3806, Lelliottia_amnigena_S37_bc37__testmultiplegenomes.RAST.CDS.3807, Lelliottia_amnigena_S37_bc37__testmultiplegenomes.RAST.CDS.4204, Lelliottia_amnigena_S37_bc37__testmultiplegenomes.RAST.CDS.3803, Lelliottia_amnigena_S37_bc37__testmultiplegenomes.RAST.CDS.3804, Lelliottia_amnigena_S37_bc37__testmultiplegenomes.RAST.CDS.4203, Lelliottia_amnigena_S37_bc37__testmultiplegenomes.RAST.CDS.3805, Lelliottia_amnigena_S37_bc37__testmultiplegenomes.RAST.CDS.4202, Lelliottia_amnigena_S37_bc37__testmultiplegenomes.RAST.CDS.4216, Lelliottia_amnigena_S37_bc37__testmultiplegenomes.RAST.CDS.4215, Lelliottia_amnigena_S37_bc37__testmultiplegenomes.RAST.CDS.2316, Lelliottia_amnigena_S37_bc37__testmultiplegenomes.RAST.CDS.2317, Lelliottia_amnigena_S37_bc37__testmultiplegenomes.RAST.CDS.2315, Lelliottia_amnigena_S37_bc37__testmultiplegenomes.RAST.CDS.2314, Lelliottia_amnigena_S37_bc37__testmultiplegenomes.RAST.CDS.2318, Lelliottia_amnigena_S37_bc37__testmultiplegenomes.RAST.CDS.4217, Lelliottia_amnigena_S37_bc37__testmultiplegenomes.RAST.CDS.2313, Lelliottia_amnigena_S37_bc37__testmultiplegenomes.RAST.CDS.5246